Organism: Arabidopsis thaliana
Source: MapMan bin assignment (MapMan store resource 532)

Genes assigned to this bin (2):
- AT2G26840 (MutS2)
- AT3G43910 (MutS2)

MapMan bin: Cell division > DNA replication > organelle machinery > DNA recombination > Holliday junction resolvase (MOC1)
Identifier: 13.1.6.7.3
Parent bin: Cell division > DNA replication > organelle machinery > DNA recombination
